A KEGG organism pathway
Organism: Pseudomonas fitomaticsae (Prokaryotes > Bacteria > other Gammaproteobacteria > Pseudomonas)
The steps and any description are KEGG's general ones. This genome's genes are matched to them by orthology.

[Reaction sequence 1]
1. GTP => 2,5-Diamino-6-(5-phospho-D-ribosylamino)pyrimidin-4(3H)-one. GTP + 4 H2O <=> Formate + 2,5-Diamino-6-(5-phospho-D-ribosylamino)pyrimidin-4(3H)-one + 2 Orthophosphate (R00425, EC 3.5.4.25). Catalysed by GTP cyclohydrolase II: ribA (KJY40_26845); 3,4-dihydroxy 2-butanone 4-phosphate synthase / GTP cyclohydrolase II: KJY40_16935, KJY40_26875.
2. 2,5-Diamino-6-(5-phospho-D-ribosylamino)pyrimidin-4(3H)-one => 5-Amino-6-(5'-phosphoribosylamino)uracil. 2,5-Diamino-6-(5-phospho-D-ribosylamino)pyrimidin-4(3H)-one + H2O <=> 5-Amino-6-(5'-phosphoribosylamino)uracil + Ammonia (R03459, EC 3.5.4.26). Catalysed by diaminohydroxyphosphoribosylaminopyrimidine deaminase / 5-amino-6-(5-phosphoribosylamino)uracil reductase: ribD (KJY40_26885).
3. 5-Amino-6-(5'-phosphoribosylamino)uracil => 5-Amino-6-(5'-phospho-D-ribitylamino)uracil. 5-Amino-6-(5'-phospho-D-ribitylamino)uracil + NADP+ <=> 5-Amino-6-(5'-phosphoribosylamino)uracil + NADPH + H+ (R03458, EC 1.1.1.193). Catalysed by diaminohydroxyphosphoribosylaminopyrimidine deaminase / 5-amino-6-(5-phosphoribosylamino)uracil reductase: ribD.
4. 5-Amino-6-(5'-phospho-D-ribitylamino)uracil => 5-Amino-6-(1-D-ribitylamino)uracil. 5-Amino-6-(5'-phospho-D-ribitylamino)uracil + H2O <=> 5-Amino-6-(1-D-ribitylamino)uracil + Orthophosphate (R07280, EC 3.1.3.104). Catalysed by FMN hydrolase / 5-amino-6-(5-phospho-D-ribitylamino)uracil phosphatase: KJY40_29420.
5. New starting compound: D-Ribulose 5-phosphate => L-3,4-Dihydroxybutan-2-one 4-phosphate. D-Ribulose 5-phosphate <=> L-3,4-Dihydroxybutan-2-one 4-phosphate + Formate (R07281, EC 4.1.99.12). Catalysed by 3,4-dihydroxy 2-butanone 4-phosphate synthase / GTP cyclohydrolase II: KJY40_16935, KJY40_26875.
6. 5-Amino-6-(1-D-ribitylamino)uracil + L-3,4-Dihydroxybutan-2-one 4-phosphate => 6,7-Dimethyl-8-(D-ribityl)lumazine. 5-Amino-6-(1-D-ribitylamino)uracil + L-3,4-Dihydroxybutan-2-one 4-phosphate <=> 6,7-Dimethyl-8-(D-ribityl)lumazine + 2 H2O + Orthophosphate (R04457, EC 2.5.1.78). Catalysed by 6,7-dimethyl-8-ribityllumazine synthase: KJY40_23000, ribE (KJY40_26870).
7. 6,7-Dimethyl-8-(D-ribityl)lumazine => Riboflavin. 2 6,7-Dimethyl-8-(D-ribityl)lumazine <=> Riboflavin + 5-Amino-6-(1-D-ribitylamino)uracil (R00066, EC 2.5.1.9). Catalysed by riboflavin synthase: KJY40_26880.
8. Riboflavin => FMN. ATP + Riboflavin <=> ADP + FMN (R00549, EC 2.7.1.26). Catalysed by riboflavin kinase / FMN adenylyltransferase: ribF (KJY40_26010).
9. FMN => FAD. ATP + FMN <=> Diphosphate + FAD (R00161, EC 2.7.7.2). Catalysed by riboflavin kinase / FMN adenylyltransferase: ribF.

[Further reactions]
FMN => Riboflavin. FMN + H2O <=> Riboflavin + Orthophosphate (R00548, EC 3.1.3.102). Catalysed by FMN hydrolase / 5-amino-6-(5-phospho-D-ribitylamino)uracil phosphatase: KJY40_29420.
Reduced FMN => Dimethylbenzimidazole. Reduced FMN + Oxygen <=> Dimethylbenzimidazole + D-Erythrose 4-phosphate + H2O (R09083, EC 1.13.11.79). Catalysed by 5,6-dimethylbenzimidazole synthase: bluB (KJY40_09550).
Dimethylallyl phosphate + Reduced FMN => Prenylated FMNH2. Dimethylallyl phosphate + Reduced FMN <=> Prenylated FMNH2 + Orthophosphate (R11225, EC 2.5.1.129). Catalysed by flavin prenyltransferase: ubiX (KJY40_26685).
FMN => Reduced FMN. Reduced FMN + NADP+ <=> FMN + NADPH + H+ (R05706, EC 1.5.1.38). Catalysed by FMN reductase: msuE (KJY40_20230), ssuE (KJY40_29010).
Dimethylallyl diphosphate => Dimethylallyl phosphate. Dimethylallyl diphosphate + H2O <=> Dimethylallyl phosphate + Orthophosphate (R12896, EC 3.6.1.-). Catalysed by ADP-ribose diphosphatase: KJY40_03480.

The pathway described above: Riboflavin metabolism - Pseudomonas fitomaticsae
KEGG pathway pfit00740
Class: Metabolism > Metabolism of cofactors and vitamins

[Modules complete in this genome]
Riboflavin biosynthesis, plants and bacteria, GTP => riboflavin/FMN/FAD (M00125)
